Histidine metabolism - Sediminicola sp. YIK13
KEGG pathway syi00340
Organism: Sediminicola sp. YIK13 (Prokaryotes > Bacteria > Bacteroidota > Sediminicola)
Derived from the reference map by orthology, which does not show that the pathway is active here.
Class: Metabolism > Amino acid metabolism

Histidine biosynthesis, PRPP => histidine (module M00026, complete in this genome)
Step 1: 5-Phospho-alpha-D-ribose 1-diphosphate <=> 1-(5-Phospho-D-ribosyl)-ATP. 1-(5-Phospho-D-ribosyl)-ATP + Diphosphate <=> ATP + 5-Phospho-alpha-D-ribose 1-diphosphate (R01071, EC 2.4.2.17). Catalysed by ATP phosphoribosyltransferase: SB49_04465.
Step 2: 1-(5-Phospho-D-ribosyl)-ATP => Phosphoribosyl-AMP. 1-(5-Phospho-D-ribosyl)-ATP + H2O <=> Phosphoribosyl-AMP + Diphosphate (R04035, EC 3.6.1.31). Catalysed by phosphoribosyl-AMP cyclohydrolase / phosphoribosyl-ATP pyrophosphohydrolase: SB49_04425.
Step 3: Phosphoribosyl-AMP => 5-(5-Phospho-D-ribosylaminoformimino)-1-(5-phosphoribosyl)-imidazole-4-carboxamide. Phosphoribosyl-AMP + H2O <=> 5-(5-Phospho-D-ribosylaminoformimino)-1-(5-phosphoribosyl)-imidazole-4-carboxamide (R04037, EC 3.5.4.19). Catalysed by phosphoribosyl-AMP cyclohydrolase / phosphoribosyl-ATP pyrophosphohydrolase: SB49_04425.
Step 4: 5-(5-Phospho-D-ribosylaminoformimino)-1-(5-phosphoribosyl)-imidazole-4-carboxamide <=> N-(5'-Phospho-D-1'-ribulosylformimino)-5-amino-1-(5''-phospho-D-ribosyl)-4-imidazolecarboxamide (R04640, EC 5.3.1.16). Catalysed by phosphoribosylformimino-5-aminoimidazole carboxamide ribotide isomerase: SB49_04435.
Step 5: N-(5'-Phospho-D-1'-ribulosylformimino)-5-amino-1-(5''-phospho-D-ribosyl)-4-imidazolecarboxamide => D-erythro-1-(Imidazol-4-yl)glycerol 3-phosphate. N-(5'-Phospho-D-1'-ribulosylformimino)-5-amino-1-(5''-phospho-D-ribosyl)-4-imidazolecarboxamide + L-Glutamine <=> D-erythro-1-(Imidazol-4-yl)glycerol 3-phosphate + 1-(5'-Phosphoribosyl)-5-amino-4-imidazolecarboxamide + L-Glutamate (R04558, EC 4.3.2.10). Catalysed by imidazole glycerol-phosphate synthase subunit HisF: SB49_04430; imidazole glycerol-phosphate synthase subunit HisH: SB49_04445.
Step 6: D-erythro-1-(Imidazol-4-yl)glycerol 3-phosphate => 3-(Imidazol-4-yl)-2-oxopropyl phosphate. D-erythro-1-(Imidazol-4-yl)glycerol 3-phosphate <=> 3-(Imidazol-4-yl)-2-oxopropyl phosphate + H2O (R03457, EC 4.2.1.19). Catalysed by imidazoleglycerol-phosphate dehydratase / histidinol-phosphatase: SB49_04450.
Step 7: 3-(Imidazol-4-yl)-2-oxopropyl phosphate <=> L-Histidinol phosphate. L-Histidinol phosphate + 2-Oxoglutarate <=> 3-(Imidazol-4-yl)-2-oxopropyl phosphate + L-Glutamate (R03243, EC 2.6.1.9). Catalysed by histidinol-phosphate aminotransferase: SB49_04455.
Step 8: L-Histidinol phosphate => L-Histidinol. L-Histidinol phosphate + H2O <=> L-Histidinol + Orthophosphate (R03013, EC 3.1.3.15). Catalysed by imidazoleglycerol-phosphate dehydratase / histidinol-phosphatase: SB49_04450.
Step 9: L-Histidinol => L-Histidinal. L-Histidinol + NAD+ <=> L-Histidinal + NADH + H+ (R03012, EC 1.1.1.23). Catalysed by histidinol dehydrogenase: SB49_04460.
Step 10: L-Histidinal => L-Histidine. L-Histidinal + H2O + NAD+ <=> L-Histidine + NADH + H+ (R01163, EC 1.1.1.23). Catalysed by histidinol dehydrogenase: SB49_04460.

Histidine degradation, histidine => N-formiminoglutamate => glutamate (module M00045, complete in this genome)
Step 1: L-Histidine => Urocanate. L-Histidine <=> Urocanate + Ammonia (R01168, EC 4.3.1.3). Catalysed by histidine ammonia-lyase: SB49_10000.
Step 2: Urocanate => 4-Imidazolone-5-propanoate. 4-Imidazolone-5-propanoate <=> Urocanate + H2O (R02914, EC 4.2.1.49). Catalysed by urocanate hydratase: SB49_10010.
Step 3: 4-Imidazolone-5-propanoate => N-Formimino-L-glutamate. 4-Imidazolone-5-propanoate + H2O <=> N-Formimino-L-glutamate (R02288, EC 3.5.2.7). Catalysed by imidazolonepropionase: SB49_10005.
Step 4: N-Formimino-L-glutamate => N-Formyl-L-glutamate. Reaction R02286. No gene is listed for this step.
Step 5: N-Formyl-L-glutamate => L-Glutamate. Reaction R00525. No gene is listed for this step.
Alternative to steps 4-5: N-Formimino-L-glutamate => L-Glutamate. N-Formimino-L-glutamate + H2O <=> L-Glutamate + Formamide (R02285, EC 3.5.3.8). Catalysed by formiminoglutamase: SB49_10020.

Further reactions
L-Histidine => Hercynine. L-Histidine + 3 S-Adenosyl-L-methionine + H+ <=> Hercynine + 3 S-Adenosyl-L-homocysteine (R01169, EC 2.1.1.44). Catalysed by L-histidine Nalpha-methyltransferase: SB49_15115.
Imidazole-4-acetaldehyde => Imidazole-4-acetate. Imidazole-4-acetaldehyde + NAD+ + H2O <=> Imidazole-4-acetate + NADH + H+ (R04065, EC 1.2.1.3). Catalysed by aldehyde dehydrogenase (NAD+): SB49_03440.

Modules complete in this genome
Histidine biosynthesis, PRPP => histidine (M00026)
Histidine degradation, histidine => N-formiminoglutamate => glutamate (M00045)
